EMBL GEMs Rhizobium miluonense HAMBI 2971: Pyrimidine metabolism
Organism: Rhizobium miluonense HAMBI 2971
3 reactions and 1 gene.
The model file names no subsystems; reactions are grouped by the subsystem or pathway that their identifiers have in BiGG, VMH, KEGG or MetaCyc, so a group may be only a fragment of its pathway.

reaction | equation | compartment | EC | gene rule | PMID
DCTP deaminase | CTP + H+ + H2O -> Ammonium + UTP | cytosol | 3.5.4.13 | - | -
ITP:cytidine 5'-phosphotransferase | Cytidine + ITP -> CMP + H+ + IDP | cytosol | 2.7.1.48 | WP_092843066.1 | -
Uridine kinase (ITP:Uridine) | ITP + Uridine -> H+ + IDP + UMP | cytosol | 2.7.1.48 | WP_092843066.1 | -